Prubens (Penicillium-GEMs): Reactions with no subsystem (part 2 of 5)
Organism: Penicillium rubens
1016 reactions and 772 genes.

- pentadecanoyl-[acp] + NADP+ ⇌ trans-pentadec-2-enoyl-[acp] + NADPH in the CCO-CYTOSOL. enoyl-ACP reductase, encoded by N7525_000072 or PCH_Pc21g10870.
- 3-hydroxypentadecanoyl-[acp] ⇌ trans-pentadec-2-enoyl-[acp] + H2O in the CCO-CYTOSOL. 3-hydroxypalmitoyl-[acyl-carrier-protein] dehydratase, encoded by N7525_000072 or PCH_Pc21g10870.
- H2O + a dodecanoyl-[acp] → laurate + a holo-[acyl-carrier protein] in the CCO-CYTOSOL. acyl-ACP-hydrolase, encoded by N7525_000072 or PCH_Pc21g10870.
- heptadecanoate + ATP + coenzyme A → heptadecanoyl-CoA + AMP + diphosphate in the CCO-CYTOSOL. long-chain-fatty-acid-CoA ligase, encoded by sidI.
- L-carnitine + heptadecanoyl-CoA ⇌ coenzyme A + heptadecanoylcarnitine in the CCO-CYTOSOL. carnitine O-acetyltransferase, encoded by PCH_Pc13g13280 or PCH_Pc13g13290.
- coenzyme A + ATP + arachidate → diphosphate + icosanoyl-CoA + AMP in the CCO-CYTOSOL. long-chain-fatty-acid-CoA ligase, encoded by sidI.
- icosanoyl-CoA + L-carnitine ⇌ coenzyme A + icosanoylcarnitine in the CCO-CYTOSOL. carnitine O-acetyltransferase, encoded by PCH_Pc13g13280 or PCH_Pc13g13290.
- an arachidoyl-[acp] + NADP+ ⇌ a trans-eicos-2-enoyl-[acp] + NADPH in the CCO-CYTOSOL. enoyl-ACP reductase, encoded by N7525_000072 or PCH_Pc21g10870.
- a (3R)-3-hydroxyarachidoyl-[acp] ⇌ a trans-eicos-2-enoyl-[acp] + H2O in the CCO-CYTOSOL. 3-hydroxypalmitoyl-[acyl-carrier-protein] dehydratase, encoded by N7525_000072 or PCH_Pc21g10870.
- 3-oxoundecanoyl-[acp] + NADPH ⇌ 3-hydroxyundecanoyl-[acp] + NADP+ in the CCO-CYTOSOL. 3-oxoacyl-[acyl-carrier-protein] reductase, encoded by N7525_000073 or PCH_Pc21g10840.
- 3-hydroxyundecanoyl-[acp] ⇌ trans-undeca-2-enoyl-[acp] + H2O in the CCO-CYTOSOL. 3-hydroxypalmitoyl-[acyl-carrier-protein] dehydratase, encoded by N7525_000072 or PCH_Pc21g10870.
- trans-undeca-2-enoyl-[acp] + NADPH ⇌ undecanoyl-[acp] + NADP+ in the CCO-CYTOSOL. enoyl-ACP reductase, encoded by N7525_000072 or PCH_Pc21g10870.
- undecanoyl-[acp] + a malonyl-[acp] → a holo-[acyl-carrier protein] + CO2 + 3-oxotridecanoyl-[acp] in the CCO-CYTOSOL. 3-oxoacyl-[acyl-carrier-protein] synthase, encoded by N7525_000073 or PCH_Pc21g10840.
- NADPH + 3-oxotridecanoyl-[acp] ⇌ NADP+ + 3-hydroxytridecanoyl-[acp] in the CCO-CYTOSOL. 3-oxoacyl-[acyl-carrier-protein] reductase, encoded by N7525_000073 or PCH_Pc21g10840.
- 3-hydroxytridecanoyl-[acp] ⇌ H2O + trans-tridec-2-enoyl-[acp] in the CCO-CYTOSOL. 3-hydroxypalmitoyl-[acyl-carrier-protein] dehydratase, encoded by N7525_000072 or PCH_Pc21g10870.
- tridecanoyl-[acp] + NADP+ ⇌ trans-tridec-2-enoyl-[acp] + NADPH in the CCO-CYTOSOL. enoyl-ACP reductase, encoded by N7525_000072 or PCH_Pc21g10870.
- H2O + nonanoyl-[acp] → a holo-[acyl-carrier protein] + pelargonate in the CCO-CYTOSOL. acyl-ACP-hydrolase, encoded by N7525_000072 or PCH_Pc21g10870.
- pelargonate + coenzyme A + ATP → nonanoyl-CoA + diphosphate + AMP in the CCO-CYTOSOL. long-chain-fatty-acid-CoA ligase, encoded by sidI.
- L-carnitine + nonanoyl-CoA ⇌ coenzyme A + nonanoylcarnitine in the CCO-CYTOSOL. carnitine O-acetyltransferase, encoded by PCH_Pc13g13280 or PCH_Pc13g13290.
- a stearoyl-[acp] + oxygen + NADH → NAD+ + octadecenoyl-[acp] + 2 H2O in the CCO-CYTOSOL. stearoyl-CoA 9-desaturase, encoded by N7525_002597 or N7525_008594.
- heptanoate + coenzyme A + ATP → diphosphate + heptanoyl-CoA + AMP in the CCO-CYTOSOL. long-chain-fatty-acid-CoA ligase, encoded by sidI.
- L-carnitine + heptanoyl-CoA ⇌ coenzyme A + heptanoylcarnitine in the CCO-CYTOSOL. carnitine O-acetyltransferase, encoded by PCH_Pc13g13280 or PCH_Pc13g13290.
- a malonyl-[acp] + heptanoyl-[acp] → a holo-[acyl-carrier protein] + CO2 + 3-oxononanoyl-[acp] in the CCO-CYTOSOL. 3-oxoacyl-[acyl-carrier-protein] synthase, encoded by N7525_000073 or PCH_Pc21g10840.
- NADP+ + 3-hydroxynonanoyl-[acp] ⇌ 3-oxononanoyl-[acp] + NADPH in the CCO-CYTOSOL. 3-oxoacyl-[acyl-carrier-protein] reductase, encoded by N7525_000073 or PCH_Pc21g10840.
- NADPH + trans-hept-2-enoyl-[acp] ⇌ NADP+ + heptanoyl-[acp] in the CCO-CYTOSOL. enoyl-ACP reductase, encoded by N7525_000072 or PCH_Pc21g10870.
- a palmitoyl-[acp] + H2O → palmitate + a holo-[acyl-carrier protein] in the CCO-CYTOSOL. acyl-ACP-hydrolase, encoded by N7525_000072 or PCH_Pc21g10870.
- NADH + a palmitoyl-[acp] + oxygen → 2 H2O + NAD+ + hexadecenoyl-[acp] in the CCO-CYTOSOL. stearoyl-CoA 9-desaturase, encoded by N7525_002597 or N7525_008594.
- hexadecenoyl-[acp] + NADH + oxygen → 2 H2O + a (2E,7Z)-hexadeca-2,7-dienoyl-[acp] + NAD+ in the CCO-CYTOSOL. oleate delta-12 desaturase, encoded by N7525_003929.
- a palmitoyl-[acp] + a malonyl-[acp] → CO2 + a holo-[acyl-carrier protein] + a 3-oxo-stearoyl-[acp] in the CCO-CYTOSOL. 3-oxoacyl-[acyl-carrier-protein] synthase, encoded by N7525_000073 or PCH_Pc21g10840.
- 3-oxoicosanoyl-[acp] + NADPH ⇌ a (3R)-3-hydroxyarachidoyl-[acp] + NADP+ in the CCO-CYTOSOL. 3-oxoacyl-[acyl-carrier-protein] reductase, encoded by N7525_000073 or PCH_Pc21g10840.
- a butyryl-[acp] + a malonyl-[acp] → CO2 + a holo-[acyl-carrier protein] + a 3-oxo-hexanoyl-[acp] in the CCO-CYTOSOL. 3-oxoacyl-[acyl-carrier-protein] synthase, encoded by N7525_000073 or PCH_Pc21g10840.
- tridecanoyl-[acp] + a malonyl-[acp] → 3-oxopentadecanoyl-[acp] + CO2 + a holo-[acyl-carrier protein] in the CCO-CYTOSOL. 3-oxoacyl-[acyl-carrier-protein] synthase, encoded by N7525_000073 or PCH_Pc21g10840.
- 3-oxopentadecanoyl-[acp] + NADPH ⇌ 3-hydroxypentadecanoyl-[acp] + NADP+ in the CCO-CYTOSOL. 3-oxoacyl-[acyl-carrier-protein] reductase, encoded by N7525_000073 or PCH_Pc21g10840.
- pentanoyl-[acp] + a malonyl-[acp] → 3-oxoheptanoyl-[acp] + a holo-[acyl-carrier protein] + CO2 in the CCO-CYTOSOL. 3-oxoacyl-[acyl-carrier-protein] synthase, encoded by N7525_000073 or PCH_Pc21g10840.
- NADPH + 3-oxoheptanoyl-[acp] ⇌ 3-hydroxyheptanoyl-[acp] + NADP+ in the CCO-CYTOSOL. 3-oxoacyl-[acyl-carrier-protein] reductase, encoded by N7525_000073 or PCH_Pc21g10840.
- 3-hydroxyheptanoyl-[acp] ⇌ H2O + trans-hept-2-enoyl-[acp] in the CCO-CYTOSOL. 3-hydroxypalmitoyl-[acyl-carrier-protein] dehydratase, encoded by N7525_000072 or PCH_Pc21g10870.
- cis-2-octadecenoate + coenzyme A + ATP → diphosphate + an octadecenoyl-CoA (n-C18:1CoA) + AMP in the CCO-CYTOSOL. long-chain-fatty-acid-CoA ligase, encoded by sidI.
- phytosphingosine (C20) + an octadecenoyl-CoA (n-C18:1CoA) → coenzyme A + cerebrin 1 (comp. D) in the CCO-CYTOSOL. ceramide synthase, encoded by N7525_004679.
- sphinganine (C20) + an octadecenoyl-CoA (n-C18:1CoA) → coenzyme A + cerebrin 2 (comp. D) in the CCO-CYTOSOL. ceramide synthase, encoded by N7525_004679.
- an octadecenoyl-CoA (n-C18:1CoA) + phytosphingosine → cerebrin 1 (comp. B) + coenzyme A in the CCO-CYTOSOL. ceramide synthase, encoded by N7525_004679.
- an octadecenoyl-CoA (n-C18:1CoA) + D-erythro-sphinganine → cerebrin 2 (comp. B) + coenzyme A in the CCO-CYTOSOL. ceramide synthase, encoded by N7525_004679.
- H2O + a decanoyl-[acp] → decanoate + a holo-[acyl-carrier protein] in the CCO-CYTOSOL. acyl-ACP-hydrolase, encoded by N7525_000072 or PCH_Pc21g10870.
- a hexadecenoates + coenzyme A + ATP → AMP + diphosphate + a hexadecenoyl-CoA (n-C16:1CoA) in the CCO-CYTOSOL. long-chain-fatty-acid-CoA ligase, encoded by sidI.
- NADPH + 3-oxopentanoyl-[acp] ⇌ 3-hydroxypentanoyl-[acp] + NADP+ in the CCO-CYTOSOL. 3-oxoacyl-[acyl-carrier-protein] reductase, encoded by N7525_000073 or PCH_Pc21g10840.
- 3-hydroxypentanoyl-[acp] ⇌ H2O + trans-pent-2-enoyl-[acp] in the CCO-CYTOSOL. 3-hydroxypalmitoyl-[acyl-carrier-protein] dehydratase, encoded by N7525_000072 or PCH_Pc21g10870.
- NADP+ + pentanoyl-[acp] ⇌ trans-pent-2-enoyl-[acp] + NADPH in the CCO-CYTOSOL. enoyl-ACP reductase, encoded by N7525_000072 or PCH_Pc21g10870.
- undecanoate + ATP + coenzyme A → diphosphate + AMP + 3-trans-undecenoyl-CoA in the CCO-CYTOSOL. long-chain-fatty-acid-CoA ligase, encoded by sidI.
- 3-trans-undecenoyl-CoA + L-carnitine ⇌ undecanoylcarnitine + coenzyme A in the CCO-CYTOSOL. carnitine O-acetyltransferase, encoded by PCH_Pc13g13280 or PCH_Pc13g13290.
- ATP + (9Z,12E)-octadecadienoate + coenzyme A → 9-cis, 11-trans-octadecadienoyl-CoA + diphosphate + AMP in the CCO-CYTOSOL. long-chain-fatty-acid-CoA ligase, encoded by sidI.
- ATP + coenzyme A + pentanoate → AMP + pentanoyl-CoA + diphosphate in the CCO-CYTOSOL. long-chain-fatty-acid-CoA ligase, encoded by sidI.
- pentanoyl-CoA + L-carnitine ⇌ pentanoylcarnitine + coenzyme A in the CCO-CYTOSOL. carnitine O-acetyltransferase, encoded by PCH_Pc13g13280 or PCH_Pc13g13290.
- alpha-linolenate + ATP + coenzyme A → diphosphate + gamma-linolenoyl-CoA + AMP in the CCO-CYTOSOL. long-chain-fatty-acid-CoA ligase, encoded by sidI.
- 10-trans-heptadecenoate + coenzyme A + ATP → AMP + 10-cis-heptadecenoyl-CoA + diphosphate in the CCO-CYTOSOL. long-chain-fatty-acid-CoA ligase, encoded by sidI.
- (7Z,10Z)-hexadecadienoate + coenzyme A + ATP → (9Z,12E)-hexadecadienoyl-CoA + diphosphate + AMP in the CCO-CYTOSOL. long-chain-fatty-acid-CoA ligase, encoded by sidI.
- butanoate + ATP + coenzyme A → diphosphate + AMP + butanoyl-CoA in the CCO-CYTOSOL. long-chain-fatty-acid-CoA ligase, encoded by sidI.
- butanoyl-CoA + L-carnitine ⇌ butyrylcarnitine + coenzyme A in the CCO-CYTOSOL. carnitine O-acetyltransferase, encoded by PCH_Pc13g13280 or PCH_Pc13g13290.
- ATP + tridecanoate + coenzyme A → diphosphate + AMP + 6-trans-tridecenoyl-CoA in the CCO-CYTOSOL. long-chain-fatty-acid-CoA ligase, encoded by sidI.
- L-carnitine + 6-trans-tridecenoyl-CoA ⇌ coenzyme A + tridecanoylcarnitine in the CCO-CYTOSOL. carnitine O-acetyltransferase, encoded by PCH_Pc13g13280 or PCH_Pc13g13290.
- H2O + a triglyceride → a 1,2-diacyl-sn-glycerol + a fatty acid in the CCO-CYTOSOL. triacylglycerol acylhydrolase, encoded by PCH_Pc21g14620.
- a phospholipid + a 1,2-diacyl-sn-glycerol ⇌ a triacyl-sn-glycerol + a lyso-phospholipid in the CCO-CYTOSOL. no name _2.3.1.158-RXN, encoded by PCH_Pc12g15540.
- H2O + a lyso-phospholipid → phosphate + 1-acyl-sn-glycerol in the CCO-CYTOSOL. phosphatidate phosphatase, encoded by PCH_Pc20g15370.
- a 1,2-diacyl-sn-glycerol + H2O → a fatty acid + 1-acyl-sn-glycerol in the CCO-CYTOSOL. 1,2-diacyl-sn-glycerol acylhydrolase, encoded by PCH_Pc21g14620.
- ergosterol + a 1,2-diacyl-sn-glycerol → 1-acyl-sn-glycerol + ergosteryl oleate in the CCO-CYTOSOL. sterol O-acyltransferase, encoded by PCH_Pc13g05460.
- H2O + ergosteryl oleate → a fatty acid + ergosterol in the CCO-CYTOSOL. sterol esterase, encoded by N7525_008256.
- an acyl-CoA + a 2-monoglyceride ⇌ coenzyme A + a 1,2-diacyl-sn-glycerol in the CCO-CYTOSOL. no name _2-ACYLGLYCEROL-O-ACYLTRANSFERASE-RXN, encoded by PCH_Pc20g09020.
- a CDP-diacylglycerol + diphosphate ⇌ a 1,2-diacyl-sn-glycerol 3-phosphate + CTP in the CCO-CYTOSOL. CTP:phosphatidate cytidyltransferase, encoded by N7525_000645 or N7525_000644.
- 2 CTP + ATP + a tRNA precursor ⇌ a tRNA containing a 3' CCA end + 3 diphosphate in the CCO-CYTOSOL. no name ENZRXN0-1606, encoded by PCH_Pc21g19060.
- an acyl-[acyl-carrier protein] + H2O → a holo-[acyl-carrier protein] + a fatty acid in the CCO-CYTOSOL. acyl-ACP-hydrolase, encoded by N7525_000072 or PCH_Pc21g10870.
- an acyl-[acyl-carrier protein] + glycerone phosphate → 1-acylglycerone 3-phosphate + a holo-[acyl-carrier protein] in the CCO-CYTOSOL. glycerol-3-phosphate acyltransferase, encoded by N7525_005643.
- NADPH + 1-acylglycerone 3-phosphate → NADP+ + a lyso-phospholipid in the CCO-CYTOSOL. 1-acylglycerone phosphate reductase, encoded by N7525_010142 or N7525_007047.
- sn-glycerol 3-phosphate + an acyl-[acyl-carrier protein] → a holo-[acyl-carrier protein] + a lyso-phospholipid in the CCO-CYTOSOL. glycerol-3-phosphate acyltransferase, encoded by N7525_005643.
- an acyl-CoA + H2O → a carboxylate + H+ + coenzyme A in the CCO-CYTOSOL. no name ENZRXN0-6510, encoded by PCH_Pc06g01040.
- a 3-acylpyruvate + H2O ⇌ pyruvate + H+ + a carboxylate in the CCO-CYTOSOL. no name ACYLPYRUVATE-HYDROLASE-RXN, encoded by PCH_Pc20g06720.
- an N6acyl-L-lysine + H2O ⇌ L-lysine + a carboxylate in the CCO-CYTOSOL. no name ACYL-LYSINE-DEACYLASE-RXN, encoded by N7525_005392.
- 2 H2O + a nitrile ⇌ ammonium + a carboxylate in the CCO-CYTOSOL. no name ENZRXN-11906, encoded by N7525_004429.
- ATP + transfer RNA + L-lysine → AMP + an L-lysyl-[tRNAlys] + diphosphate in the CCO-CYTOSOL. L-lysine:tRNALys ligase (AMP-forming), encoded by PCH_Pc16g09340 or N7525_010812.
- pyruvate + H+ + S-methyl-L-methionine + NADPH ⇌ NADP+ + sulfonopine + H2O in the CCO-CYTOSOL. no name ENZRXN-22071, encoded by PCH_Pc22g06570.
- H+ + a 2,2-dialkylglycine + pyruvate ⇌ a dialkyl ketone + CO2 + L-alanine in the CCO-CYTOSOL. no name _4.1.1.64-RXN, encoded by PCH_Pc22g13650.
- ATP + transfer RNA + L-alanine → AMP + an L-alanyl-[tRNAala] + diphosphate in the CCO-CYTOSOL. L-alanine:tRNA(Ala) ligase (AMP-forming), encoded by PCH_Pc22g10240.
- 2-oxoglutarate + L-alanine ⇌ pyruvate + L-glutamate in the CCO-CYTOSOL. L-alanine:2-oxoglutarate aminotransferase, encoded by PCH_Pc12g09430.
- an aromatic amino acid + 2-oxoglutarate ⇌ an aromatic oxo-acid + L-glutamate in the CCO-CYTOSOL. no name ENZRXN-20453, encoded by N7525_001399.
- L-glutamate + H2O + NAD+ → NADH + ammonia + 2-oxoglutarate in the CCO-CYTOSOL. L-glutamate:NAD+ oxidoreductase (deaminating), encoded by N7525_005409.
- 2-oxoglutarate + 4-hydroxybutanoate → succinate semialdehyde + (R)-2-hydroxyglutarate in the CCO-CYTOSOL. no name RXN-14300, encoded by N7525_001516.
- (S)-3-hydroxybutanoate + 2-oxoglutarate ⇌ acetoacetate + (R)-2-hydroxyglutarate in the CCO-CYTOSOL. no name HYDROXYACID-OXOACID-TRANSHYDROGENASE-RXN, encoded by N7525_001516.
- 2 2-oxoglutarate + a [protein] N6,N6-dimethyl-L-lysine + 2 oxygen + H+ → 2 formaldehyde + 2 CO2 + a [protein]-L-lysine + 2 succinate in the CCO-CYTOSOL. no name RXN-13186, encoded by jhd1.
- dihydroxyacetone + D-glyceraldehyde 3-phosphate ⇌ D-xylulose 5-phosphate + formaldehyde in the CCO-CYTOSOL. D-xylulose-5-phosphate:formaldehyde glycolaldehydetransferase, encoded by PCH_Pc13g02010 or tktA or N7525_000016 or N7525_010047.
- H2O + NAD+ + a [protein] acetyl-L-lysine ⇌ nicotinamide + 3''-O-acetyl-ADP-ribose + a [protein]-L-lysine in the CCO-CYTOSOL. no name ENZRXN0-7790, encoded by PCH_Pc12g08000.
- succinyl-CoA + 3-hydroxy-3-methylglutarate ⇌ (S)-3-hydroxy-3-methylglutaryl-CoA + succinate in the CCO-CYTOSOL. no name _2.8.3.13-RXN, encoded by PCH_Pc13g02780 or PCH_Pc20g15630.
- succinate + coenzyme A + GTP ⇌ succinyl-CoA + phosphate + GDP in the CCO-CYTOSOL. no name ENZRXN-14526, encoded by N7525_003499.
- succinyl-CoA + a 3-oxo acid ⇌ a 3-oxoacyl-CoA + succinate in the CCO-CYTOSOL. no name _3-OXOACID-COA-TRANSFERASE-RXN, encoded by PCH_Pc14g00590 or N7525_005821.
- ammonia + NADPH + 2-oxoglutarate → NADP+ + H2O + L-glutamate in the CCO-CYTOSOL. L-glutamate:NADP+ oxidoreductase (deaminating), encoded by PCH_Pc22g17550 or PCH_Pc22g17560.
- L-glutamate + ATP + transfer RNA → diphosphate + AMP + an L-glutamyl-[tRNAGlu] in the CCO-CYTOSOL. L-glutamate:tRNA(Glu) ligase (AMP-forming), encoded by N7525_008109.
- tetrahydropteroyl mono-L-glutamate + ATP + L-glutamate → ADP + phosphate + a tetrahydrofolate in the CCO-CYTOSOL. folylpolyglutamate synthetase, encoded by PCH_Pc13g07660.
- L-glutamate + ATP ⇌ ADP + alpha-L-glutamyl phosphate in the CCO-CYTOSOL. no name GLUTAMATE-1-KINASE-RXN, encoded by N7525_003626.
- NADPH + alpha-L-glutamyl phosphate → L-glutamate-5-semialdehyde + phosphate + NADP+ in the CCO-CYTOSOL. gamma-glutamyl phosphate reductase, encoded by PCH_Pc13g05550.
- UDP-N-acetylbacillosamine + 2-oxoglutarate ⇌ L-glutamate + UDP-2-acetamido-2,6-dideoxy-alpha-D-xylo-hex4-ulose in the CCO-CYTOSOL. no name ENZRXN-20322, encoded by PCH_Pc13g11610.
- 2-oxoglutarate + oxygen + (R)-mecoprop → CO2 + pyruvate + 2-methyl-4-chlorophenol + succinate in the CCO-CYTOSOL. no name RXN-14822, encoded by N7525_008583.
- pyruvate + L-aspartate-semialdehyde → 2 H2O + (S)-2,3-dihydrodipicolinate in the CCO-CYTOSOL. L-aspartate-4-semialdehyde hydro-lyase (adding pyruvate and cyclizing), encoded by N7525_006652.
- L-alanine + isobutanal ⇌ pyruvate + 2-methylpropanamine in the CCO-CYTOSOL. no name ENZRXN-20826, encoded by PCH_Pc21g23440 or PCH_Pc22g12630.
- (R)-lactate + an oxidized electron acceptor ⇌ pyruvate + a reduced electron acceptor in the CCO-CYTOSOL. no name D-2-HYDROXY-ACID-DEHYDROGENASE-RXN, encoded by PCH_Pc21g23650.
- a reduced electron acceptor + oxygen + an [eIF5A-precursor]-deoxyhypusine → an oxidized electron acceptor + H2O + an [eIF5A]-hypusine in the CCO-CYTOSOL. no name ENZRXN-14895, encoded by N7525_005338.
- an oxidized electron acceptor + glutaryl-CoA ⇌ a reduced electron acceptor + (E)-glutaconyl-CoA in the CCO-CYTOSOL. no name RXN-12957, encoded by N7525_001711 or PCH_Pc14g00140.
- a reduced electron acceptor + S-adenosyl-L-methionine + GTP → 5'-deoxyadenosine + L-methionine + an oxidized electron acceptor + (8S)-3',8-cyclo-7,8-dihydroguanosine 5'-triphosphate + H+ in the CCO-CYTOSOL. no name ENZRXN-19417, encoded by PCH_Pc21g23070.
- hydrogen peroxide + a reduced electron acceptor ⇌ an oxidized electron acceptor + 2 H2O in the CCO-CYTOSOL. no name HYDROPEROXIDI-ENZRXN, encoded by PCH_Pc12g13740.
- citronellyll-CoA + an oxidized electron acceptor → cis-geranyl-CoA + a reduced electron acceptor in the CCO-CYTOSOL. no name ENZRXN-18447, encoded by N7525_001711 or PCH_Pc16g07560 or N7525_007531 or N7525_006642.
- oxygen + 4-ketotorulene + a reduced electron acceptor → 3-hydroxy-4-ketotorulene + an oxidized electron acceptor + H2O in the CCO-CYTOSOL. no name ENZRXN-13029, encoded by N7525_001666 or PCH_Pc16g00720 or PCH_Pc20g09680.
- an oxidized electron acceptor + H+ + NADPH ⇌ a reduced electron acceptor + NADP+ in the CCO-CYTOSOL. no name ENZRXN490-3738, encoded by N7525_002428 or N7525_011297.
- 2-methylbutanoyl-CoA + an oxidized electron acceptor ⇌ a reduced electron acceptor + (E)-2-methylcrotonoyl-CoA in the CCO-CYTOSOL. Branched-chain acyl-CoA dehydrogenase, encoded by N7525_008419.
- L-selenocysteine + a reduced electron acceptor → an oxidized electron acceptor + 2 H+ + selenide + L-alanine in the CCO-CYTOSOL. no name ENZRXN0-256, encoded by PCH_Pc22g24430.
- an oxidized electron acceptor + keto-L-sorbose ⇌ a reduced electron acceptor + 5-dehydro-D-fructose in the CCO-CYTOSOL. no name SORBOSE-DEHYDROGENASE-RXN, encoded by N7525_010267.
- NADP+ + keto-L-sorbose ⇌ NADPH + 5-dehydro-D-fructose + H+ in the CCO-CYTOSOL. no name SORBOSE-5-DEHYDROGENASE-NADP+-RXN, encoded by N7525_010655 or PCH_Pc16g11010 or N7525_006115.
- a carboxy-adenylated + an [L-cysteine desulfurase] L-cysteine persulfide + a reduced electron acceptor → a thiocarboxylated + AMP + H+ + an oxidized electron acceptor + an [L-cysteine desulfurase]-L-cysteine in the CCO-CYTOSOL. no name ENZRXN-19285, encoded by N7525_007555.
- (R)-dichlorprop + oxygen + 2-oxoglutarate → pyruvate + succinate + CO2 + 2,4-dichlorophenol in the CCO-CYTOSOL. no name RXN-14823, encoded by N7525_008583.
- an acyl-CoA + cholesterol ⇌ coenzyme A + a cholesterol ester in the CCO-CYTOSOL. no name ENZRXN3O-1496, encoded by PCH_Pc13g05460.
- a sphingoid base + an acyl-CoA ⇌ H+ + a ceramide + coenzyme A in the CCO-CYTOSOL. no name SPHINGOSINE-N-ACYLTRANSFERASE-RXN, encoded by PCH_Pc21g19760.
- a lyso-phosphatidylcholine → a fatty acid + sn-glycero-3-phosphocholine in the CCO-CYTOSOL. lysophospholipase/phospholipase B, encoded by PCH_Pc18g02900.
- H2O + sn-glycero-3-phosphocholine → sn-glycerol 3-phosphate + choline in the CCO-CYTOSOL. sn-glycero-3-phosphocholine glycerophosphohydrolase, encoded by PCH_Pc21g06470.
- a CDP-diacylglycerol + sn-glycerol 3-phosphate → CMP + 1-(3-sn-phosphatidyl)-sn-glycerol 3-phosphate in the CCO-CYTOSOL. CDP-diacylglycerol:sn-glycerol-3-phosphate 3-phosphatidyltransferase, encoded by N7525_008282.
- sn-glycerol 3-phosphate + a long-chain acyl-CoA → coenzyme A + a 1-acyl-sn-glycerol 3-phosphate in the CCO-CYTOSOL. no name ENZRXN3O-4096, no gene assigned.
- a 1-acyl-sn-glycerol 3-phosphate + a long-chain acyl-CoA → coenzyme A + a 1,2-diacyl-sn-glycerol 3-phosphate in the CCO-CYTOSOL. no name ENZRXN66-2504, no gene assigned.
- a 1-acyl-sn-glycerol 3-phosphate + a long-chain acyl-CoA ⇌ a 1,2-diacyl-sn-glycerol 3-phosphate + coenzyme A in the CCO-CYTOSOL. no name RXN-16066, no gene assigned.
- sn-glycerol 3-phosphate + NADP+ ⇌ NADPH + L-glyceraldehyde 3-phosphate + H+ in the CCO-CYTOSOL. no name ENZRXN0-6578, encoded by N7525_000688.
- sn-glycerol 3-phosphate + a cis-vaccenoyl-[acp] → a holo-[acyl-carrier protein] + 1-cis-vaccenoylglycerol-3-phosphate in the CCO-CYTOSOL. no name ENZRXN0-7988, encoded by N7525_007029.
- sn-glycerol 3-phosphate + H2O → phosphate + glycerol in the CCO-CYTOSOL. sn-glycerol-3-phosphate phosphohydrolase, encoded by N7525_011036.
- oxygen + glycerol → D-glyceraldehyde + hydrogen peroxide in the CCO-CYTOSOL. alcohol oxidase, encoded by N7525_001575.
- D-glyceraldehyde + NADH → glycerol + NAD+ in the CCO-CYTOSOL. NAD-dependent alcohol dehydrogenase, encoded by N7525_001847 or PCH_Pc21g22820.
- oxygen + glycerol → hydrogen peroxide + dihydroxyacetone in the CCO-CYTOSOL. alcohol oxidase, encoded by N7525_001575.
- ATP + glycerol → ADP + sn-glycerol 3-phosphate in the CCO-CYTOSOL. ATP:glycerol 3-phosphotransferase, encoded by N7525_005622 or N7525_005033.
- a phosphatidylcholine → sn-glycero-3-phosphocholine + 2 a fatty acid in the CCO-CYTOSOL. lysophospholipase/phospholipase B, encoded by PCH_Pc18g02900.
- H2O + an L-1-phosphatidylethanolamine → a lyso-phosphatidylethanolamine + a fatty acid in the CCO-CYTOSOL. phosphatidylethanolamine 2-acylhydrolase, encoded by N7525_009801.
- H2O + a lyso-phosphatidylethanolamine → sn-glycero-3-phosphoethanolamine + a fatty acid in the CCO-CYTOSOL. 1-acyl-sn-glycero-3-phosphoethanolamine aldehydohydrolase, encoded by N7525_004088.
- stearoyl-CoA + L-serine → 3-dehydrosphinganine (C20) + coenzyme A + CO2 in the CCO-CYTOSOL. serine C-palmitoyltransferase, encoded by lcbA or N7525_005806.
- L-serine + NADP+ → H+ + NADPH + 2-aminomalonate semialdehyde in the CCO-CYTOSOL. no name ENZRXN0-3062, encoded by PCH_Pc21g05900.
- tetrahydropteroyl mono-L-glutamate + 5-formamido-1-(5-phospho-D-ribosyl)-imidazole-4-carboxamide ⇌ 5-amino-1-(5-phospho-D-ribosyl)imidazole-4-carboxamide + an N10-formyl-tetrahydrofolate in the CCO-CYTOSOL. 10-formyltetrahydrofolate:5apos-phosphoribosyl-5-amino-4-imidazolecarboxamide formyltransferase, encoded by N7525_004447.
- N1-(5-phospho-beta-D-ribosyl)glycinamide + an N10-formyl-tetrahydrofolate → N2-formyl-N1-(5-phospho-beta-D-ribosyl)glycinamide + tetrahydropteroyl mono-L-glutamate in the CCO-CYTOSOL. 10-formyltetrahydrofolate:5apos-phosphoribosylglycinamide formyltransferase, encoded by N7525_004258.
- an N10-formyl-tetrahydrofolate + H2O → formate + tetrahydropteroyl mono-L-glutamate in the CCO-CYTOSOL. 10-formyltetrahydrofolate amidohydrolase, encoded by N7525_008646.
- formate + NAD+ → CO2 + NADH in the CCO-CYTOSOL. formate:NAD+ oxidoreductase, encoded by PCH_Pc12g04310.
- glycine + a [glycine-cleavage complex H protein] N6-lipoyl-L-lysine + H+ ⇌ a [glycine-cleavage complex H protein] N6-aminomethyldihydrolipoyl-L-lysine + CO2 in the CCO-CYTOSOL. no name ENZRXN66-1399, encoded by N7525_000039.
- NAD+ + a fatty aldehyde + H2O → NADH + a fatty acid + 2 H+ in the CCO-CYTOSOL. no name ENZRXN66-4291, encoded by N7525_004053.
- L-aspartate-semialdehyde + NADH → NAD+ + L-homoserine in the CCO-CYTOSOL. L-homoserine:NAD+ oxidoreductase, encoded by N7525_003275.
- an organic molecule + chloride + hydrogen peroxide + H+ → 2 H2O + an organochlorine compound in the CCO-CYTOSOL. no name ENZRXN-18331, encoded by N7525_010932.
- a [protein]-L-threonine + ATP ⇌ ADP + H+ + a [protein] L-threonine phosphate in the CCO-CYTOSOL. no name RXN-14906, encoded by PCH_Pc13g07030.
- benzoate + NADPH + oxygen + H+ → H2O + NADP+ + 4-hydroxybenzoate_CCO-CYTOSOL in the CCO-CYTOSOL. no name ENZRXN-17504, encoded by N7525_002386.
- an isoprenoid diphosphate + 4-hydroxybenzoate_CCO-CYTOSOL ⇌ diphosphate + a 4-hydroxy-3-polyprenylbenzoate in the CCO-CYTOSOL. no name ENZRXN-20156, encoded by N7525_008488.
- 4-hydroxybenzoate_CCO-CYTOSOL + an all-trans-polyisoprenyl diphosphate → a 4-hydroxy-3-polyprenylbenzoate + diphosphate in the CCO-CYTOSOL. polyisopentenylpyrolinate:4-hydroxybenzoate nonaprenyltransferase, encoded by N7525_008488.
- heptadecanoyl-CoA + FAD → 10-trans-heptadecenoyl-CoA + FADH2 in the CCO-MIT-LUM. acyl-CoA dehydrogenase, encoded by N7525_006642 or N7525_006634 or pex12.
- 10-trans-heptadecenoyl-CoA + Water mitochondrion ⇌ 3-hydroxyheptadecanoyl-CoA in the CCO-MIT-LUM. enoyl-CoA hydratase, encoded by echA.
- NAD+ + 3-hydroxyheptadecanoyl-CoA → 3-oxoheptadecanoyl-CoA + NADH in the CCO-MIT-LUM. 3-hydroxyacyl-CoA dehydrogenase, encoded by N7525_003482.
- 3-oxoheptadecanoyl-CoA + coenzyme A → pentadecanoyl-CoA + acetyl-CoA in the CCO-MIT-LUM. 3-ketoacyl-CoA thiolase, encoded by kat1 or N7525_009982.
- Water mitochondrion + acetyl-CoA → coenzyme A + acetate mitochondrial in the CCO-MIT-LUM. acetyl-CoA hydrolase, encoded by coaT.
- ATP + acetate mitochondrial + coenzyme A → acetyl-CoA + AMP + diphosphate in the CCO-MIT-LUM. acetate:CoA ligase (AMP-forming), encoded by N7525_005564.
- 2-oxoglutarate + acetyl-CoA + Water mitochondrion → (2R)-homocitrate + coenzyme A in the CCO-MIT-LUM. acetyl-CoA:2-oxoglutarate C-acetyltransferase (thioester-hydrolysing, carboxymethyl forming), encoded by PCH_Pc22g13190 or N7525_005047.
- L-carnitine + pentadecanoyl-CoA ⇌ coenzyme A + pentadecanoylcarnitine in the CCO-MIT-LUM. carnitine O-acetyltransferase, encoded by N7525_009872.
- FAD + pentadecanoyl-CoA → FADH2 + trans-pentadec-2-enoyl-CoA in the CCO-MIT-LUM. acyl-CoA dehydrogenase, encoded by N7525_006642 or N7525_006634 or pex12.
- Water mitochondrion + trans-pentadec-2-enoyl-CoA ⇌ 3-hydroxypentadecanoyl-CoA in the CCO-MIT-LUM. enoyl-CoA hydratase, encoded by echA.
- 3-hydroxypentadecanoyl-CoA + NAD+ → NADH + 3-oxopentadecanoyl-CoA in the CCO-MIT-LUM. 3-hydroxyacyl-CoA dehydrogenase, encoded by N7525_003482.
- coenzyme A + 3-oxopentadecanoyl-CoA → 6-trans-tridecenoyl-CoA + acetyl-CoA in the CCO-MIT-LUM. 3-ketoacyl-CoA thiolase, encoded by kat1 or N7525_009982.
- 6-trans-tridecenoyl-CoA + FAD → FADH2 + 2-trans-6-trans-tridecadienoyl-CoA in the CCO-MIT-LUM. acyl-CoA dehydrogenase, encoded by N7525_006642 or N7525_006634 or pex12.
- Water mitochondrion + 2-trans-6-trans-tridecadienoyl-CoA ⇌ (3R)-hydroxy, 6-trans-tridecenoyl-CoA in the CCO-MIT-LUM. enoyl-CoA hydratase, encoded by echA.
- NAD+ + (3R)-hydroxy, 6-trans-tridecenoyl-CoA → 6-trans-3-oxo-tridecenoyl-CoA + NADH in the CCO-MIT-LUM. 3-hydroxyacyl-CoA dehydrogenase, encoded by N7525_003482.
- coenzyme A + 6-trans-3-oxo-tridecenoyl-CoA → acetyl-CoA + 3-trans-undecenoyl-CoA in the CCO-MIT-LUM. 3-ketoacyl-CoA thiolase, encoded by kat1 or N7525_009982.
- 3-trans-undecenoyl-CoA + FAD → 2-trans-undecenoyl-CoA + FADH2 in the CCO-MIT-LUM. acyl-CoA dehydrogenase, encoded by N7525_006642 or N7525_006634 or pex12.
- 2-trans-undecenoyl-CoA + Water mitochondrion ⇌ (3R)-hydroxy-undecanoyl-CoA in the CCO-MIT-LUM. enoyl-CoA hydratase, encoded by echA.
- (3R)-hydroxy-undecanoyl-CoA + NAD+ → 3-oxoundecanoyl-CoA + NADH in the CCO-MIT-LUM. 3-hydroxyacyl-CoA dehydrogenase, encoded by N7525_003482.
- coenzyme A + 3-oxoundecanoyl-CoA → acetyl-CoA + nonanoyl-CoA in the CCO-MIT-LUM. 3-ketoacyl-CoA thiolase, encoded by kat1 or N7525_009982.
- L-carnitine + nonanoyl-CoA ⇌ coenzyme A + nonanoylcarnitine in the CCO-MIT-LUM. carnitine O-acetyltransferase, encoded by N7525_009872.
- FAD + nonanoyl-CoA → FADH2 + 2-trans-nonenoyl-CoA in the CCO-MIT-LUM. acyl-CoA dehydrogenase, encoded by N7525_006642 or N7525_006634 or pex12.
- 2-trans-nonenoyl-CoA + Water mitochondrion ⇌ (3R)-hydroxy-nonanoyl-CoA in the CCO-MIT-LUM. enoyl-CoA hydratase, encoded by echA.
- NAD+ + (3R)-hydroxy-nonanoyl-CoA → 3-oxononanoyl-CoA + NADH in the CCO-MIT-LUM. 3-hydroxyacyl-CoA dehydrogenase, encoded by N7525_003482.
- coenzyme A + 3-oxononanoyl-CoA → heptanoyl-CoA + acetyl-CoA in the CCO-MIT-LUM. 3-ketoacyl-CoA thiolase, encoded by kat1 or N7525_009982.
- heptanoyl-CoA + FAD → trans-hept-2-enoyl-CoA + FADH2 in the CCO-MIT-LUM. acyl-CoA dehydrogenase, encoded by N7525_006642 or N7525_006634 or pex12.
- Water mitochondrion + trans-hept-2-enoyl-CoA ⇌ 3-hydroxy-heptanoyl-CoA in the CCO-MIT-LUM. enoyl-CoA hydratase, encoded by echA.
- NAD+ + 3-hydroxy-heptanoyl-CoA → NADH + 3-oxoheptanoyl-CoA in the CCO-MIT-LUM. 3-hydroxyacyl-CoA dehydrogenase, encoded by N7525_003482.
- coenzyme A + 3-oxoheptanoyl-CoA → acetyl-CoA + pentanoyl-CoA in the CCO-MIT-LUM. 3-ketoacyl-CoA thiolase, encoded by kat1 or N7525_009982.
- pentanoyl-CoA + L-carnitine ⇌ coenzyme A + pentanoylcarnitine in the CCO-MIT-LUM. carnitine O-acetyltransferase, encoded by N7525_009872.
- pentanoyl-CoA + FAD → trans-pent-2-enoyl-CoA + FADH2 in the CCO-MIT-LUM. acyl-CoA dehydrogenase, encoded by N7525_006642 or N7525_006634 or pex12.
- Water mitochondrion + trans-pent-2-enoyl-CoA ⇌ 3-hydroxy-pentanoyl-CoA in the CCO-MIT-LUM. enoyl-CoA hydratase, encoded by echA.
- NAD+ + 3-hydroxy-pentanoyl-CoA → NADH + 3-oxopentanoyl-CoA in the CCO-MIT-LUM. 3-hydroxyacyl-CoA dehydrogenase, encoded by N7525_003482.
- L-carnitine + heptanoyl-CoA ⇌ heptanoylcarnitine + coenzyme A in the CCO-MIT-LUM. carnitine O-acetyltransferase, encoded by N7525_009872.
- L-carnitine + 3-trans-undecenoyl-CoA ⇌ coenzyme A + undecanoylcarnitine in the CCO-MIT-LUM. carnitine O-acetyltransferase, encoded by N7525_009872.
- 6-trans-tridecenoyl-CoA + L-carnitine ⇌ coenzyme A + tridecanoylcarnitine in the CCO-MIT-LUM. carnitine O-acetyltransferase, encoded by N7525_009872.
- H2O + a beta-D-mannoside → beta-D-mannopyranose + a non glycosylated sugar acceptor in the CCO-CYTOSOL. no name ENZRXN-20718, encoded by N7525_011093 or N7525_007929.
- a protein with reduced sulfide groups ⇌ a protein with oxidized disulfide bonds in the CCO-CYTOSOL. no name DISULFOXRED-ENZRXN, encoded by N7525_010743 or N7525_009760.
- H2O + phenylacetyl-CoA + isopenicillin N ⇌ penicillin G + H+ + L-2-aminoadipate + coenzyme A in the CCO-CYTOSOL. no name ENZRXN-24228, encoded by PCH_Pc21g21370.
- NADPH + H+ + ATP + L-2-aminoadipate → diphosphate + NADP+ + AMP + (S)-2-amino-6-oxohexanoate in the CCO-CYTOSOL. no name ENZRXN3O-943, no gene assigned.
- NADP+ + H2O + (S)-2-amino-6-oxohexanoate → L-2-aminoadipate + NADPH in the CCO-CYTOSOL. L-2-aminoadipate-6-semialdehyde:NADP+ 6-oxidoreductase, encoded by PCH_Pc22g06310.
- penicillin G + H2O ⇌ 6-aminopenicillanate + phenylacetate in the CCO-CYTOSOL. no name ENZRXN-24244, encoded by PCH_Pc21g21370.
- N-acetyl-D-glucosamine + H2O → D-glucosamine + acetate in the CCO-CYTOSOL. N-acetyl-D-glucosamine amidohydrolase, encoded by PCH_Pc21g23600.
- N8-acetylspermidine + H2O ⇌ spermidine + acetate in the CCO-CYTOSOL. no name ACETYLSPERMIDINE-DEACETYLASE-RXN, encoded by PCH_Pc13g06620.
- H2O + ethyl acetate ⇌ H+ + acetate + ethanol in the CCO-CYTOSOL. no name ENZRXN-24729, encoded by N7525_010234 or N7525_005981.
- a 6-(N-acetyl-D-glucosaminyl)-1-phosphatidyl-1D-myo-inositol + H2O ⇌ acetate + 6-(alpha-D-glucosaminyl)-1-phosphatidyl-1D-myo-inositol in the CCO-CYTOSOL. no name _3.1.1.69-RXN, encoded by N7525_006915.
- acetate + coenzyme A + ATP → AMP + diphosphate + acetyl-CoA in the CCO-CYTOSOL. acetate:CoA ligase (AMP-forming), encoded by N7525_005564.
- H2O + ATP + a cytidine34 in [elongator tRNAmet] + acetyl-CoA ⇌ coenzyme A + H+ + phosphate + an N4-acetylcytidine34 in [elongator tRNAmet] + ADP in the CCO-CYTOSOL. no name ENZRXN0-6583, encoded by PCH_Pc13g03430.
- acetyl-CoA + 2 NADPH + 6 H+ + oxygen + 5 malonyl-CoA → 6 coenzyme A + 3 H2O + hexaketide pyrone + 5 CO2 + 2 NADP+ in the CCO-CYTOSOL. no name ENZRXN-16822, encoded by PCH_Pc22g09640.
- acetyl-CoA + a [histone]-L-lysine ⇌ H+ + coenzyme A + a [histone]-N6-acetyl-L-lysine in the CCO-CYTOSOL. no name ENZRXN66-5767, encoded by N7525_005547 or PCH_Pc22g09070.
- H2O + a [histone]-N6-acetyl-L-lysine ⇌ acetate + a [histone]-L-lysine in the CCO-CYTOSOL. no name _3.5.1.98-RXN, encoded by rpdA or PCH_Pc18g05110 or PCH_Pc21g14570.
- citrate ⇌ acetate + oxaloacetate in the CCO-CYTOSOL. no name CITLY-ENZRXN, no gene assigned.
- H2O + H+ + 2-iminosuccinate ⇌ oxaloacetate + ammonium in the CCO-CYTOSOL. no name RXN-9771, no gene assigned.
- (S)-malate + NAD+ ⇌ oxaloacetate + H+ + NADH in the CCO-CYTOSOL. malate dehydrogenation, encoded by N7525_002040 or N7525_008615 or PCH_Pc21g22090.
- acetyl-CoA + maltose → 6-O-acetyl-alpha-D-glucopyranosyl-(1rarr4)-D-glucose + coenzyme A in the CCO-CYTOSOL. no name MALTACETYLTRAN-ENZRXN, encoded by N7525_002426 or PCH_Pc13g04350.
- acetyl-CoA + a beta-D-galactoside ⇌ coenzyme A + a 6-acetyl-beta-D-galactoside in the CCO-CYTOSOL. no name GALACTOACETYLTRAN-ENZRXN, encoded by N7525_002426.
- H2O + acetyl-CoA → coenzyme A + acetate in the CCO-CYTOSOL. acetyl-CoA hydrolase, encoded by coaT.
- a carboxylated-biotinylated [BCCP dimer] + acetyl-CoA ⇌ malonyl-CoA + holo-[carboxylase] in the CCO-CYTOSOL. acetyl-CoA:carbon-dioxide ligase (ADP-forming), encoded by PCH_Pc13g03920.
- 3 malonyl-CoA + isovaleryl-CoA + 2 H+ ⇌ 4 coenzyme A + 6-(4-methyl-2-oxopentyl)-4-hydroxy-2-pyrone + 3 CO2 in the CCO-CYTOSOL. no name ENZRXN-12533, encoded by PCH_Pc22g09640.
- 11 NADPH + lovastatin nonaketide synthase + 9 malonyl-CoA + S-adenosyl-L-methionine + 19 H+ → 9 CO2 + 11 NADP+ + 9 coenzyme A + dihydromonacolin L-[lovastatin nonaketide synthase] + 6 H2O + S-adenosyl-L-homocysteine in the CCO-CYTOSOL. no name ENZRXN-22974, encoded by (PCH_Pc12g05590 or PCH_Pc13g08690 or PCH_Pc12g02940 or PCH_Pc16g13930 or PCH_Pc16g11480 or PCH_Pc14g00080 or PCH_Pc16g04890) and (PCH_Pc16g03780 or PCH_Pc16g13920 or N7525_001936 or N7525_008998 or N7525_010143 or N7525_000008 or PCH_Pc15g01090).